FMN biosynthesis in Pelagirhabdus alkalitolerans

Class: Cofactor biosynthesis. Proteins placed by automatic annotation (unreviewed entries).

Sub-pathway: FMN from riboflavin (ATP route)
Step 1 of 1: riboflavin kinase (EC 2.7.1.26); FAD synthase (EC 2.7.7.2). Genes: SAMN05421734_102213 (A0A1G6H4R6)
  riboflavin + ATP = FMN + ADP + H(+) [RHEA:14357]
  FMN + ATP + H(+) = FAD + diphosphate [RHEA:17237]
